A KEGG organism pathway
Organism: Marivirga tractuosa (Prokaryotes > Bacteria > Bacteroidota > Marivirga)
Derived from the reference map by orthology, which does not show that the pathway is active here.

[Genes]
* Ftrac_1032: outer membrane efflux protein [K12340]
* Ftrac_3432: outer membrane efflux protein [K12340]
* Ftrac_1899: outer membrane efflux protein [K12340]
* Ftrac_1996: protein translocase subunit secF;protein translocase subunit secD [K12257]
* Ftrac_3019: preprotein translocase, SecE subunit [K03073]
* Ftrac_0761: preprotein translocase, SecG subunit [K03075]
* Ftrac_3052: protein translocase subunit secY/sec61 alpha [K03076]
* Ftrac_1917: protein translocase subunit yajC [K03210]
* Ftrac_0306: membrane protein insertase, YidC/Oxa1 family [K03217]
* Ftrac_1758: protein translocase subunit secA [K03070; EC 7.4.2.8]
* Ftrac_2015: signal recognition particle-docking protein FtsY [K03110]
* Ftrac_0395: signal recognition particle subunit FFH/SRP54 (srp54) [K03106; EC 3.6.5.4]
* Ftrac_3331: twin-arginine translocation protein, TatA/E family subunit [K03116]
* Ftrac_3133: Sec-independent protein translocase TatC [K03118]

The pathway described above: Bacterial secretion system - Marivirga tractuosa
KEGG pathway mtt03070
Class: Environmental Information Processing > Membrane transport
